A KEGG organism pathway
Organism: Cronobacter universalis (Prokaryotes > Bacteria > Enterobacteria > Cronobacter)
Derived from the reference map by orthology, which does not show that the pathway is active here.

Reaction sequence 1 (genes listed for only part of it)
Step 1: Sulfur-carrier protein => Adenylyl-[sulfur-carrier protein]. Sulfur-carrier protein + ATP <=> Adenylyl-[sulfur-carrier protein] + Diphosphate (R07459, EC 2.7.7.73). Catalysed by sulfur carrier protein ThiS adenylyltransferase: AFK65_01640.
Step 2: Adenylyl-[sulfur-carrier protein] => Thiocarboxy-[sulfur-carrier protein]. [Enzyme]-S-sulfanylcysteine + Adenylyl-[sulfur-carrier protein] + Reduced acceptor <=> AMP + Thiocarboxy-[sulfur-carrier protein] + [Enzyme]-cysteine + Acceptor (R07461, EC 2.8.1.4). Catalysed by tRNA uracil 4-sulfurtransferase: AFK65_04955.
Step 3: New starting compound: L-Tyrosine => Iminoglycine. L-Tyrosine + S-Adenosyl-L-methionine + Reduced acceptor <=> Iminoglycine + 4-Cresol + 5'-Deoxyadenosine + L-Methionine + Acceptor (R10246, EC 4.1.99.19). Catalysed by 2-iminoacetate synthase: thiH (AFK65_01625).
Step 4: 1-Deoxy-D-xylulose 5-phosphate + Iminoglycine + Thiocarboxy-[sulfur-carrier protein] => 2-[(2R,5Z)-2-Carboxy-4-methylthiazol-5(2H)-ylidene]ethyl phosphate. 1-Deoxy-D-xylulose 5-phosphate + Iminoglycine + Thiocarboxy-[sulfur-carrier protein] <=> 2-[(2R,5Z)-2-Carboxy-4-methylthiazol-5(2H)-ylidene]ethyl phosphate + Sulfur-carrier protein + 2 H2O (R10247, EC 2.8.1.10). Catalysed by thiazole synthase: AFK65_01630.
Step 5: 2-[(2R,5Z)-2-Carboxy-4-methylthiazol-5(2H)-ylidene]ethyl phosphate => 2-(2-Carboxy-4-methylthiazol-5-yl)ethyl phosphate. Reaction R09977. No gene is listed for this step.
Step 6: New starting compound: Aminoimidazole ribotide => 4-Amino-2-methyl-5-(phosphooxymethyl)pyrimidine. Aminoimidazole ribotide + S-Adenosyl-L-methionine <=> 4-Amino-2-methyl-5-(phosphooxymethyl)pyrimidine + 5'-Deoxyadenosine + L-Methionine + Formate + CO (R03472, EC 4.1.99.17). Catalysed by phosphomethylpyrimidine synthase: AFK65_01650.
Step 7: 4-Amino-2-methyl-5-(phosphooxymethyl)pyrimidine => 4-Amino-5-hydroxymethyl-2-methylpyrimidine diphosphate. ATP + 4-Amino-2-methyl-5-(phosphooxymethyl)pyrimidine <=> ADP + 4-Amino-5-hydroxymethyl-2-methylpyrimidine diphosphate (R04509, EC 2.7.4.7). Catalysed by hydroxymethylpyrimidine/phosphomethylpyrimidine kinase: AFK65_13060.
Step 8: 4-Amino-5-hydroxymethyl-2-methylpyrimidine diphosphate + 2-(2-Carboxy-4-methylthiazol-5-yl)ethyl phosphate => Thiamin monophosphate. 4-Amino-5-hydroxymethyl-2-methylpyrimidine diphosphate + 2-(2-Carboxy-4-methylthiazol-5-yl)ethyl phosphate <=> Thiamin monophosphate + Diphosphate + CO2 (R10712, EC 2.5.1.3). Catalysed by thiamine-phosphate pyrophosphorylase: AFK65_01645.
Step 9: Thiamin monophosphate => Thiamin diphosphate. ATP + Thiamin monophosphate <=> ADP + Thiamin diphosphate (R00617, EC 2.7.4.16). Catalysed by thiamine-monophosphate kinase: AFK65_04925.

Reaction sequence 2
Step 1: 5-(2-Hydroxyethyl)-4-methylthiazole => 4-Methyl-5-(2-phosphooxyethyl)thiazole. ATP + 5-(2-Hydroxyethyl)-4-methylthiazole <=> ADP + 4-Methyl-5-(2-phosphooxyethyl)thiazole (R04448, EC 2.7.1.50). Catalysed by hydroxyethylthiazole kinase: AFK65_13065.
Step 2: New starting compound: 4-Amino-5-hydroxymethyl-2-methylpyrimidine => 4-Amino-2-methyl-5-(phosphooxymethyl)pyrimidine. ATP + 4-Amino-5-hydroxymethyl-2-methylpyrimidine <=> ADP + 4-Amino-2-methyl-5-(phosphooxymethyl)pyrimidine (R03471, EC 2.7.1.49). Catalysed by hydroxymethylpyrimidine/phosphomethylpyrimidine kinase: AFK65_13060.
Step 3: 4-Amino-2-methyl-5-(phosphooxymethyl)pyrimidine => 4-Amino-5-hydroxymethyl-2-methylpyrimidine diphosphate. Reaction R04509 (AFK65_13060), as in step 7 of reaction sequence 1.
Step 4: 4-Amino-5-hydroxymethyl-2-methylpyrimidine diphosphate + 4-Methyl-5-(2-phosphooxyethyl)thiazole => Thiamin monophosphate. 4-Amino-5-hydroxymethyl-2-methylpyrimidine diphosphate + 4-Methyl-5-(2-phosphooxyethyl)thiazole <=> Diphosphate + Thiamin monophosphate (R03223, EC 2.5.1.3). Catalysed by thiamine-phosphate pyrophosphorylase: AFK65_01645.

Further reactions
- Thiamin monophosphate => Thiamine. Thiamin monophosphate + H2O <=> Thiamine + Orthophosphate (R02135, EC 3.1.3.100). Catalysed by ribosome biogenesis GTPase / thiamine phosphate phosphatase: AFK65_17275.
- Thiamin diphosphate => Thiamin monophosphate. Thiamin diphosphate + H2O <=> Thiamin monophosphate + Orthophosphate (R00615, EC 3.6.1.-). Catalysed by ribosome biogenesis GTPase / thiamine phosphate phosphatase: AFK65_17275.
- Thiamin diphosphate => Thiamin triphosphate. Thiamin diphosphate + ADP <=> Thiamin triphosphate + AMP (R11319, EC 2.7.4.3). Catalysed by adenylate kinase: adk (AFK65_05285).
- Thiamine => Thiamin monophosphate. ATP + Thiamine <=> ADP + Thiamin monophosphate (R02134, EC 2.7.1.89). Catalysed by thiamine kinase: thiK (AFK65_07790).
- D-Glyceraldehyde 3-phosphate + Pyruvate => 1-Deoxy-D-xylulose 5-phosphate. Pyruvate + D-Glyceraldehyde 3-phosphate <=> 1-Deoxy-D-xylulose 5-phosphate + CO2 (R05636, EC 2.2.1.7). Catalysed by 1-deoxy-D-xylulose-5-phosphate synthase: AFK65_04940.
- [Enzyme]-cysteine + L-Cysteine => [Enzyme]-S-sulfanylcysteine. [Enzyme]-cysteine + L-Cysteine <=> [Enzyme]-S-sulfanylcysteine + L-Alanine (R07460, EC 2.8.1.7). Catalysed by cysteine desulfurase: AFK65_14710.

Compounds on the reference map, across all species
NAD+; Pyridoxal phosphate; Pyruvate; Glycine; Thiamin diphosphate; L-Tyrosine; L-Cysteine; D-Glyceraldehyde 3-phosphate; Thiamine; Thiamin monophosphate; 4-Amino-5-hydroxymethyl-2-methylpyrimidine; Thiamine acetic acid; Thiamin triphosphate; Aminoimidazole ribotide; 5-(2-Hydroxyethyl)-4-methylthiazole; 4-Methyl-5-(2-phosphooxyethyl)thiazole; 4-Amino-2-methyl-5-(phosphooxymethyl)pyrimidine; 4-Amino-5-hydroxymethyl-2-methylpyrimidine diphosphate; Thiamine aldehyde; 1-Deoxy-D-xylulose 5-phosphate; Iminoglycine; Sulfur-carrier protein; [Enzyme]-cysteine; [Enzyme]-S-sulfanylcysteine; Adenylyl-[sulfur-carrier protein]; Thiocarboxy-[sulfur-carrier protein]; N-Formyl-4-amino-5-aminomethyl-2-methylpyrimidine; 2-[(2R,5Z)-2-Carboxy-4-methylthiazol-5(2H)-ylidene]ethyl phosphate; 2-(2-Carboxy-4-methylthiazol-5-yl)ethyl phosphate; 4-Amino-5-aminomethyl-2-methylpyrimidine; ADP-5-ethyl-4-methylthiazole-2-carboxylate

The pathway described above: Thiamine metabolism - Cronobacter universalis
KEGG pathway cui00730
Class: Metabolism > Metabolism of cofactors and vitamins

Modules complete in this genome
- Thiamine biosynthesis, prokaryotes, AIR (+ DXP/tyrosine) => TMP/TPP (M00127)
- Thiamine salvage pathway, HMP/HET => TMP (M00899)

Related pathways
- Glycolysis / Gluconeogenesis; Purine metabolism; Glycine, serine and threonine metabolism; Cysteine and methionine metabolism; Phenylalanine, tyrosine and tryptophan biosynthesis; Vitamin B6 metabolism
